Organism: Deinococcus soli (ex Cha et al. 2016). Proteins placed by automatic annotation (unreviewed entries).

Member: aldose 1-epimerase (EC 5.1.3.3). Genes: SY84_10330 (A0A0F7JRX8)
  alpha-D-glucose = beta-D-glucose [RHEA:10264]

Pathway: hexose metabolism (carbohydrate metabolism) in Deinococcus soli (ex Cha et al. 2016).
